Exopolysaccharide biosynthesis - Mangrovivirga cuniculi
KEGG pathway fpf00543
Organism: Mangrovivirga cuniculi (Prokaryotes > Bacteria > Bacteroidota > Mangrovivirga)
The steps and any description are KEGG's general ones. This genome's genes are matched to them by orthology.
Class: Metabolism > Glycan biosynthesis and metabolism

[Genes]
- DCC35_02990: undecaprenyl/decaprenyl-phosphate alpha-N-acetylglucosaminyl 1-phosphate transferase [K02851; EC 2.7.8.33, 2.7.8.35]
- DCC35_03495: membrane-bound O-acyltransferase family protein [K19294]
- DCC35_14750: membrane-bound O-acyltransferase family protein [K19294]
- DCC35_19935: membrane-bound O-acyltransferase family protein [K19294]
- DCC35_11430: serine acetyltransferase [K00640; EC 2.3.1.30]
